EMBL GEMs Cryobacterium arcticum PAMC 27867: Cell Envelope Biosynthesis
Organism: Cryobacterium arcticum PAMC 27867
90 reactions and 40 genes.
The model file names no subsystems; reactions are grouped by the subsystem or pathway that their identifiers have in BiGG, VMH, KEGG or MetaCyc, so a group may be only a fragment of its pathway.

1. 3-oxoacyl-[acyl-carrier-protein] reductase (n-C4:0), EC 1.1.1.100
   Acetoacetyl-ACP + H+ + NADPH ⇌ (3R)-3-Hydroxyacyl-[acyl-carrier protein] + NADP+  (cytosol)
   Genes: WP_066598407.1 or WP_066598488.1 or WP_066598969.1 or WP_066600265.1 or WP_084020507.1

2. 3-hydroxyacyl-[acyl-carrier-protein] dehydratase (n-C4:0), EC 4.2.1.58
   (3R)-3-Hydroxyacyl-[acyl-carrier protein] → But-2-enoyl-[acyl-carrier protein] + H2O  (cytosol)

3. Enoyl-[acyl-carrier-protein] reductase (NADH) (n-C4:0), EC 2.3.1.-
   But-2-enoyl-[acyl-carrier protein] + H+ + NADH → Butyryl-ACP (n-C4:0ACP) + NAD+  (cytosol)

4. 3-oxoacyl-[acyl-carrier-protein] synthase (n-C6:0), EC 2.3.1.86
   Butyryl-ACP (n-C4:0ACP) + H+ + Malonyl-[acyl-carrier protein] → 3-Oxohexanoyl-[acyl-carrier protein] + Acyl carrier protein + CO2  (cytosol)
   Genes: WP_066591820.1 or WP_066595247.1 or WP_066599126.1

5. 3-oxoacyl-[acyl-carrier-protein] reductase (n-C6:0), EC 2.3.1.86
   3-Oxohexanoyl-[acyl-carrier protein] + H+ + NADPH ⇌ (R)-3-Hydroxyhexanoyl-[acyl-carrier protein] + NADP+  (cytosol)
   Genes: WP_066598407.1 or WP_066598488.1 or WP_066598969.1 or WP_066600265.1 or WP_084020507.1

6. 3-hydroxyacyl-[acyl-carrier-protein] dehydratase (n-C6:0), EC 4.2.1.59
   (R)-3-Hydroxyhexanoyl-[acyl-carrier protein] → H2O + Trans-Hex-2-enoyl-[acyl-carrier protein]  (cytosol)

7. Enoyl-[acyl-carrier-protein] reductase (NADH) (n-C6:0), EC 2.3.1.-
   H+ + NADH + Trans-Hex-2-enoyl-[acyl-carrier protein] → Hexanoyl-ACP (n-C6:0ACP) + NAD+  (cytosol)

8. 3-oxoacyl-[acyl-carrier-protein] synthase (n-C8:0), EC 2.3.1.86
   H+ + Hexanoyl-ACP (n-C6:0ACP) + Malonyl-[acyl-carrier protein] → 3-Oxooctanoyl-[acyl-carrier protein] + Acyl carrier protein + CO2  (cytosol)
   Genes: WP_066591820.1 or WP_066595247.1 or WP_066599126.1

9. 3-oxoacyl-[acyl-carrier-protein] reductase (n-C8:0), EC 2.3.1.86
   3-Oxooctanoyl-[acyl-carrier protein] + H+ + NADPH ⇌ (R)-3-Hydroxyoctanoyl-[acyl-carrier protein] + NADP+  (cytosol)
   Genes: WP_066598407.1 or WP_066598488.1 or WP_066598969.1 or WP_066600265.1 or WP_084020507.1

10. Acyl-[acyl-carrier-protein] synthetase (n-C14:0), EC 6.2.1.20
   Acyl carrier protein + ATP + Tetradecanoate (n-C14:0) → AMP + Myristoyl-ACP (n-C14:0ACP) + Diphosphate  (cytosol)

11. 3-oxoacyl-[acyl-carrier-protein] synthase (n-C16:0), EC 2.3.1.86
   H+ + Malonyl-[acyl-carrier protein] + Myristoyl-ACP (n-C14:0ACP) → 3-Oxohexadecanoyl-[acyl-carrier protein] + Acyl carrier protein + CO2  (cytosol)
   Genes: WP_066591820.1 or WP_066595247.1 or WP_066599126.1

12. 3-oxoacyl-[acyl-carrier-protein] reductase (n-C16:0), EC 2.3.1.86
   3-Oxohexadecanoyl-[acyl-carrier protein] + H+ + NADPH ⇌ R-3-hydroxypalmitoyl-[acyl-carrier protein] + NADP+  (cytosol)
   Genes: WP_066598407.1 or WP_066598488.1 or WP_066598969.1 or WP_066600265.1 or WP_084020507.1

13. 3-hydroxyacyl-[acyl-carrier-protein] dehydratase (n-C16:0), EC 4.2.1.59
   R-3-hydroxypalmitoyl-[acyl-carrier protein] → H2O + Trans-Hexadec-2-enoyl-[acyl-carrier protein]  (cytosol)

14. Enoyl-[acyl-carrier-protein] reductase (NADH) (n-C16:0), EC 1.3.1.9
   H+ + NADH + Trans-Hexadec-2-enoyl-[acyl-carrier protein] → NAD+ + Palmitoyl-ACP (n-C16:0ACP)  (cytosol)

15. 3-oxoacyl-[acyl-carrier-protein] synthase (n-C18:0), EC 2.3.1.41
   H+ + Malonyl-[acyl-carrier protein] + Palmitoyl-ACP (n-C16:0ACP) → 3-Oxooctadecanoyl-[acyl-carrier protein] + Acyl carrier protein + CO2  (cytosol)
   Genes: WP_066591820.1 or WP_066595247.1 or WP_066599126.1

16. 3-oxoacyl-[acyl-carrier-protein] reductase (n-C18:0), EC 1.1.1.100
   3-Oxooctadecanoyl-[acyl-carrier protein] + H+ + NADPH ⇌ (R)-3-Hydroxyoctadecanoyl-[acyl-carrier protein] + NADP+  (cytosol)
   Genes: WP_066598407.1 or WP_066598488.1 or WP_066598969.1 or WP_066600265.1 or WP_084020507.1

17. 3-hydroxyacyl-[acyl-carrier-protein] dehydratase (n-C18:0), EC 4.2.1.61
   (R)-3-Hydroxyoctadecanoyl-[acyl-carrier protein] → H2O + Trans-octadec-2-enoyl-[acyl-carrier protein]  (cytosol)

18. Enoyl-[acyl-carrier-protein] reductase (NADH) (n-C18:0), EC 1.3.1.9
   H+ + NADH + Trans-octadec-2-enoyl-[acyl-carrier protein] → NAD+ + Octadecanoyl-ACP (n-C18:0ACP)  (cytosol)

19. Acyl-[acyl-carrier-protein] synthetase  (n-C14:1), EC 6.2.1.20
   Acyl carrier protein + ATP + Tetradecenoate (n-C14:1) → AMP + Diphosphate + Cis-tetradec-7-enoyl-[acyl-carrier protein] (n-C14:1)  (cytosol)

20. 3-oxoacyl-[acyl-carrier-protein] synthase (n-C16:1), EC 2.3.1.41
   H+ + Malonyl-[acyl-carrier protein] + Cis-tetradec-7-enoyl-[acyl-carrier protein] (n-C14:1) → 3-oxo-cis-palm-9-eoyl-[acyl-carrier protein] + Acyl carrier protein + CO2  (cytosol)
   Genes: WP_066591820.1 or WP_066599126.1

21. 3-oxoacyl-[acyl-carrier-protein] reductase (n-C16:1), EC 1.1.1.100
   3-oxo-cis-palm-9-eoyl-[acyl-carrier protein] + H+ + NADPH → (R)-3-hydroxy-cis-palm-9-eoyl-[acyl-carrier protein] + NADP+  (cytosol)
   Genes: WP_066598407.1 or WP_066598488.1 or WP_066598969.1 or WP_066600265.1 or WP_084020507.1

22. 3-hydroxyacyl-[acyl-carrier-protein] dehydratase (n-C16:1), EC 4.2.1.61
   (R)-3-hydroxy-cis-palm-9-eoyl-[acyl-carrier protein] → H2O + Trans-3-cis-9-palmitoleoyl-[acyl-carrier protein]  (cytosol)

23. Enoyl-[acyl-carrier-protein] reductase (NADH) (n-C16:1), EC 1.3.1.9
   H+ + NADH + Trans-3-cis-9-palmitoleoyl-[acyl-carrier protein] → Cis-hexadec-9-enoyl-[acyl-carrier protein] (n-C16:1) + NAD+  (cytosol)

24. 3-oxoacyl-[acyl-carrier-protein] synthase (n-C18:1), EC 2.3.1.179
   H+ + Cis-hexadec-9-enoyl-[acyl-carrier protein] (n-C16:1) + Malonyl-[acyl-carrier protein] → 3-oxo-cis-vacc-11-enoyl-[acyl-carrier protein] + Acyl carrier protein + CO2  (cytosol)
   Genes: WP_066591820.1 or WP_066595247.1 or WP_066599126.1

25. 3-oxoacyl-[acyl-carrier-protein] reductase (n-C18:1), EC 1.1.1.100
   3-oxo-cis-vacc-11-enoyl-[acyl-carrier protein] + H+ + NADPH → (R)-3-hydroxy-cis-vacc-11-enoyl-[acyl-carrier protein] + NADP+  (cytosol)
   Genes: WP_066598407.1 or WP_066598488.1 or WP_066598969.1 or WP_066600265.1 or WP_084020507.1

26. 3-hydroxyacyl-[acyl-carrier-protein] dehydratase (n-C18:1), EC 4.2.1.61
   (R)-3-hydroxy-cis-vacc-11-enoyl-[acyl-carrier protein] → H2O + Trans-3-cis-11-vacceoyl-[acyl-carrier protein]  (cytosol)

27. Enoyl-[acyl-carrier-protein] reductase (NADH) (n-C18:1), EC 1.3.1.9
   H+ + NADH + Trans-3-cis-11-vacceoyl-[acyl-carrier protein] → NAD+ + Cis-octadec-11-enoyl-[acyl-carrier protein] (n-C18:1)  (cytosol)

28. Acyl-[acyl-carrier-protein] synthetase  (n-C16:0), EC 6.2.1.20
   Acyl carrier protein + ATP + Hexadecanoate (n-C16:0) → AMP + Palmitoyl-ACP (n-C16:0ACP) + Diphosphate  (cytosol)

29. Acyl-[acyl-carrier-protein] synthetase  (n-C10:0), EC 6.2.1.20
   Acyl carrier protein + ATP + Decanoate (n-C10:0) → AMP + Decanoyl-ACP (n-C10:0ACP) + Diphosphate  (cytosol)

30. 3-oxoacyl-[acyl-carrier-protein] synthase (n-C12:0), EC 2.3.1.86
   Decanoyl-ACP (n-C10:0ACP) + H+ + Malonyl-[acyl-carrier protein] → 3-Oxododecanoyl-[acyl-carrier protein] + Acyl carrier protein + CO2  (cytosol)
   Genes: WP_066591820.1 or WP_066595247.1 or WP_066599126.1

31. 3-oxoacyl-[acyl-carrier-protein] reductase (n-C12:0), EC 2.3.1.86
   3-Oxododecanoyl-[acyl-carrier protein] + H+ + NADPH ⇌ (R)-3-Hydroxydodecanoyl-[acyl-carrier protein] + NADP+  (cytosol)
   Genes: WP_066598407.1 or WP_066598488.1 or WP_066598969.1 or WP_066600265.1 or WP_084020507.1

32. Acyl-[acyl-carrier-protein] synthetase  (n-C8:0), EC 6.2.1.
   Acyl carrier protein + ATP + Octanoate (n-C8:0) → AMP + Octanoyl-ACP (n-C8:0ACP) + Diphosphate  (cytosol)

33. 3-oxoacyl-[acyl-carrier-protein] synthase (n-C10:0), EC 2.3.1.86
   H+ + Malonyl-[acyl-carrier protein] + Octanoyl-ACP (n-C8:0ACP) → 3-Oxodecanoyl-[acyl-carrier protein] + Acyl carrier protein + CO2  (cytosol)
   Genes: WP_066591820.1 or WP_066595247.1 or WP_066599126.1

34. 3-oxoacyl-[acyl-carrier-protein] reductase (n-C10:0), EC 2.3.1.86
   3-Oxodecanoyl-[acyl-carrier protein] + H+ + NADPH ⇌ (R)-3-Hydroxydecanoyl-[acyl-carrier protein] + NADP+  (cytosol)
   Genes: WP_066598407.1 or WP_066598488.1 or WP_066598969.1 or WP_066600265.1 or WP_084020507.1

35. 3-oxoacyl-[acyl-carrier-protein] synthase (n-C14:0), EC 2.3.1.86
   Dodecanoyl-ACP (n-C12:0ACP) + H+ + Malonyl-[acyl-carrier protein] → 3-Oxotetradecanoyl-[acyl-carrier protein] + Acyl carrier protein + CO2  (cytosol)
   Genes: WP_066591820.1 or WP_066595247.1 or WP_066599126.1

36. 3-oxoacyl-[acyl-carrier-protein] reductase (n-C14:0), EC 2.3.1.86
   3-Oxotetradecanoyl-[acyl-carrier protein] + H+ + NADPH ⇌ (R)-3-Hydroxytetradecanoyl-[acyl-carrier protein] + NADP+  (cytosol)
   Genes: WP_066598407.1 or WP_066598488.1 or WP_066598969.1 or WP_066600265.1 or WP_084020507.1

37. D-alanine-D-alanine ligase (reversible), EC 6.3.2.4
   2 D-Alanine + ATP ⇌ ADP + D-Alanyl-D-alanine + H+ + Phosphate  (cytosol)
   Genes: WP_066596252.1 or WP_066598677.1

38. UDP-N-acetylmuramoyl-L-alanyl-D-glutamyl-meso-2,6-diaminopimeloyl-D-alanyl-D-alanine synthetase, EC 6.3.2.10
   D-Alanyl-D-alanine + ATP + UDP-N-acetylmuramoyl-L-alanyl-D-gamma-glutamyl-meso-2,6-diaminopimelate → ADP + H+ + Phosphate + UDP-N-acetylmuramoyl-L-alanyl-D-glutamyl-meso-2,6-diaminopimeloyl-D-alanyl-D-alanine  (cytosol)
   Genes: WP_066595085.1

39. Phospho-N-acetylmuramoyl-pentapeptide-transferase (meso-2,6-diaminopimelate), EC 2.7.8.13
   Undecaprenyl phosphate + UDP-N-acetylmuramoyl-L-alanyl-D-glutamyl-meso-2,6-diaminopimeloyl-D-alanyl-D-alanine → Undecaprenyl-diphospho-N-acetylmuramoyl-L-alanyl-D-glutamyl-meso-2,6-diaminopimeloyl-D-alanyl-D-alanine + UMP  (cytosol)
   Genes: WP_066595088.1

40. UDP-N-acetylglucosamine-N-acetylmuramyl-(pentapeptide)pyrophosphoryl-undecaprenol N-acetylglucosamine transferase, EC 2.4.1.227
   UDP-N-acetyl-D-glucosamine + Undecaprenyl-diphospho-N-acetylmuramoyl-L-alanyl-D-glutamyl-meso-2,6-diaminopimeloyl-D-alanyl-D-alanine → H+ + Undecaprenyl-diphospho-N-acetylmuramoyl-(N-acetylglucosamine)-L-ala-D-glu-meso-2,6-diaminopimeloyl-D-ala-D-ala + UDP  (cytosol)
   Genes: WP_066595095.1

41. Ethanolamine ammonia-lyase, EC 4.3.1.7
   Ethanolamine → Acetaldehyde + Ammonium  (cytosol)

42. Fatty-acid-CoA ligase (decanoate transport via vectoral Co-A coupling)
   ATP [cytosol] + CoA [cytosol] + Decanoate (n-C10:0) [periplasm] + H+ [periplasm] → AMP [cytosol] + Decanoyl-CoA (n-C10:0CoA) [cytosol] + H+ [cytosol] + Diphosphate [cytosol]
   Genes: WP_066598316.1

43. Fatty-acid-CoA thioesterase (decanoate), EC 3.1.2.2
   Decanoyl-CoA (n-C10:0CoA) + H2O → CoA + Decanoate (n-C10:0) + H+  (cytosol)
   Genes: WP_066596005.1

44. Fatty-acid-CoA ligase (dodecanoate transport via vectoral Co-A coupling)
   ATP [cytosol] + CoA [cytosol] + Dodecanoate (n-C12:0) [periplasm] + H+ [periplasm] → AMP [cytosol] + Dodecanoyl-CoA (n-C12:0CoA) [cytosol] + H+ [cytosol] + Diphosphate [cytosol]
   Genes: WP_066598316.1

45. Fatty-acid-CoA thioesterase (dodecanoate), EC 3.1.2.2
   Dodecanoyl-CoA (n-C12:0CoA) + H2O → CoA + Dodecanoate (n-C12:0) + H+  (cytosol)
   Genes: WP_066596005.1

46. Fatty-acid-CoA ligase (tetradecanoate transport via vectoral Co-A coupling)
   ATP [cytosol] + CoA [cytosol] + H+ [periplasm] + Tetradecanoate (n-C14:0) [periplasm] → AMP [cytosol] + H+ [cytosol] + Diphosphate [cytosol] + Tetradecanoyl-CoA (n-C14:0CoA) [cytosol]
   Genes: WP_066598316.1

47. Fatty-acid-CoA thioesterase (tetradecanoate), EC 3.1.2.2
   H2O + Tetradecanoyl-CoA (n-C14:0CoA) → CoA + H+ + Tetradecanoate (n-C14:0)  (cytosol)
   Genes: WP_066596005.1

48. Fatty-acid-CoA ligase (tetradecenoate transport via vectoral Co-A coupling)
   ATP [cytosol] + CoA [cytosol] + H+ [periplasm] + Tetradecenoate (n-C14:1) [periplasm] → AMP [cytosol] + H+ [cytosol] + Diphosphate [cytosol] + Tetradecenoyl-CoA (n-C14:1CoA) [cytosol]
   Genes: WP_066598316.1

49. Fatty-acid-CoA thioesterase (tetradecenoate)
   H2O + Tetradecenoyl-CoA (n-C14:1CoA) → CoA + H+ + Tetradecenoate (n-C14:1)  (cytosol)
   Genes: WP_066596005.1

50. Fatty-acid-CoA ligase (hexadecanoate transport via vectoral Co-A coupling)
   ATP [cytosol] + CoA [cytosol] + H+ [periplasm] + Hexadecanoate (n-C16:0) [periplasm] → AMP [cytosol] + H+ [cytosol] + Palmitoyl-CoA (n-C16:0CoA) [cytosol] + Diphosphate [cytosol]
   Genes: WP_066598316.1

51. Fatty-acid-CoA thioesterase (hexadecanoate), EC 3.1.2.22
   H2O + Palmitoyl-CoA (n-C16:0CoA) → CoA + H+ + Hexadecanoate (n-C16:0)  (cytosol)
   Genes: WP_066596005.1

52. Fatty-acid-CoA ligase (hexadecenoate transport via vectoral Co-A coupling)
   ATP [cytosol] + CoA [cytosol] + H+ [periplasm] + Hexadecenoate (n-C16:1) [periplasm] → AMP [cytosol] + H+ [cytosol] + Hexadecenoyl-CoA (n-C16:1CoA) [cytosol] + Diphosphate [cytosol]
   Genes: WP_066598316.1

53. Fatty-acid-CoA thioesterase (hexadecenoate)
   H2O + Hexadecenoyl-CoA (n-C16:1CoA) → CoA + H+ + Hexadecenoate (n-C16:1)  (cytosol)
   Genes: WP_066596005.1

54. Fatty-acid-CoA ligase (octadecanoate transport via vectoral Co-A coupling)
   ATP [cytosol] + CoA [cytosol] + H+ [periplasm] + Octadecanoate (n-C18:0) [periplasm] → AMP [cytosol] + H+ [cytosol] + Diphosphate [cytosol] + Stearoyl-CoA (n-C18:0CoA) [cytosol]
   Genes: WP_066598316.1

55. Fatty-acid-CoA thioesterase (octadecanoate), EC 3.1.2.2
   H2O + Stearoyl-CoA (n-C18:0CoA) → CoA + H+ + Octadecanoate (n-C18:0)  (cytosol)
   Genes: WP_066596005.1

56. Fatty-acid-CoA ligase (octadecenoate transport via vectoral Co-A coupling)
   ATP [cytosol] + CoA [cytosol] + H+ [periplasm] + Octadecenoate (n-C18:1) [periplasm] → AMP [cytosol] + H+ [cytosol] + Octadecenoyl-CoA (n-C18:1CoA) [cytosol] + Diphosphate [cytosol]
   Genes: WP_066598316.1

57. Fatty-acid-CoA thioesterase (octadecenoate)
   H2O + Octadecenoyl-CoA (n-C18:1CoA) → CoA + H+ + Octadecenoate (n-C18:1)  (cytosol)
   Genes: WP_066596005.1

58. Fatty-acid-CoA ligase (hexanoate transport via vectoral Co-A coupling)
   ATP [cytosol] + CoA [cytosol] + H+ [periplasm] + Hexanoate (n-C6:0) [periplasm] → AMP [cytosol] + H+ [cytosol] + Hexanoyl-CoA (n-C6:0CoA) [cytosol] + Diphosphate [cytosol]
   Genes: WP_066598316.1

59. Fatty-acid-CoA thioesterase (hexanoate)
   H2O + Hexanoyl-CoA (n-C6:0CoA) → CoA + H+ + Hexanoate (n-C6:0)  (cytosol)
   Genes: WP_066596005.1

60. Fatty-acid-CoA ligase (octanoate transport via vectoral Co-A coupling)
   ATP [cytosol] + CoA [cytosol] + H+ [periplasm] + Octanoate (n-C8:0) [periplasm] → AMP [cytosol] + H+ [cytosol] + Octanoyl-CoA (n-C8:0CoA) [cytosol] + Diphosphate [cytosol]
   Genes: WP_066598316.1

61. Fatty-acid-CoA thioesterase (octanoate)
   H2O + Octanoyl-CoA (n-C8:0CoA) → CoA + H+ + Octanoate (n-C8:0)  (cytosol)
   Genes: WP_066596005.1

62. Alpha-D-glucose cytidylyltransferase, EC 2.7.7.33
   CTP + D-Glucose 1-phosphate + H+ ⇌ Diphosphate + CDP-glucose  (cytosol)

63. CDP glucose 4 6 dehydratase, EC 4.2.1.45
   CDP-glucose → H2O + CDP-4-dehydro-6-deoxy-D-glucose  (cytosol)

64. CDP 4 dehydro 6 deoxyglucose reductase
   H+ + NADH + CDP-4-dehydro-6-deoxy-D-glucose → H2O + NAD+ + CDP-4-dehydro-3-6-dideoxy-D-glucose  (cytosol)

65. CDP abequose synthase
   H+ + NADH + CDP-4-dehydro-3-6-dideoxy-D-glucose → NAD+ + CDP-abequose  (cytosol)

66. Glucose-1-phosphate thymidylyltransferase, EC 2.7.7.24
   DTTP + D-Glucose 1-phosphate + H+ → DTDPglucose + Diphosphate  (cytosol)
   Genes: WP_066593067.1 or WP_084021357.1

67. DTDPglucose 4,6-dehydratase, EC 4.2.1.46
   DTDPglucose → DTDP-4-dehydro-6-deoxy-D-glucose + H2O  (cytosol)
   Genes: WP_066593061.1 or WP_066593090.1 or WP_066598829.1

68. DTDP-4-dehydrorhamnose 3,5-epimerase, EC 5.1.3.13
   DTDP-4-dehydro-6-deoxy-D-glucose → DTDP-4-dehydro-6-deoxy-L-mannose  (cytosol)
   Genes: WP_066593064.1

69. DTDP-4-dehydrorhamnose reductase, EC 1.1.1.133
   DTDP-4-dehydro-6-deoxy-L-mannose + H+ + NADPH → DTDP-L-rhamnose + NADP+  (cytosol)
   Genes: WP_066593059.1

70. UTP-glucose-1-phosphate uridylyltransferase (irreversible), EC 2.7.7.9
   D-Glucose 1-phosphate + H+ + UTP → Diphosphate + UDPglucose  (cytosol)
   Genes: WP_066597235.1

71. UDPglucose 6-dehydrogenase, EC 1.1.1.22
   H2O + 2 NAD+ + UDPglucose → 3 H+ + 2 NADH + UDP-D-glucuronate  (cytosol)
   Genes: WP_066592761.1

72. Glutamine-fructose-6-phosphate transaminase, EC 2.6.1.16
   D-Fructose 6-phosphate + L-Glutamine → D-Glucosamine 6-phosphate + L-Glutamate  (cytosol)
   Genes: WP_066597551.1

73. Phosphoglucosamine mutase, EC 5.4.2.10
   D-Glucosamine 1-phosphate ⇌ D-Glucosamine 6-phosphate  (cytosol)
   Genes: WP_066591936.1

74. Glutamate racemase, EC 5.1.1.3
   D-Glutamate ⇌ L-Glutamate  (cytosol)
   Genes: WP_066593959.1

75. Myo-inositol 1-phosphatase, EC 3.1.3.25
   H2O + 1D-myo-Inositol 1-phosphate → Myo-Inositol + Phosphate  (cytosol)
   Genes: WP_066592180.1 or WP_084021415.1

76. Murein polymerizing transglycosylase
   2 Undecaprenyl-diphospho-N-acetylmuramoyl-(N-acetylglucosamine)-L-ala-D-glu-meso-2,6-diaminopimeloyl-D-ala-D-ala → 2 H+ + Two linked disacharide pentapeptide murein units (uncrosslinked, middle of chain) + 2 Undecaprenyl diphosphate  (extracellular space)
   Genes: WP_066592787.1

77. Murein crosslinking transpeptidase 1A:(A2pm->D-ala) (periplasm)
   Two linked disacharide pentapeptide murein units (uncrosslinked, middle of chain) → D-Alanine + Two disacharide linked murein units, pentapeptide crosslinked tetrapeptide (A2pm->D-ala) (middle of chain)  (extracellular space)
   Genes: WP_066592787.1

78. Murein crosslinking transpeptidase 1B:(A2pm->A2pm) (periplasm)
   Two linked disacharide pentapeptide murein units (uncrosslinked, middle of chain) → D-Alanyl-D-alanine + Two disacharide linked murein units, pentapeptide corsslinked tripeptide (A2pm->A2pm) (middle of chain)  (extracellular space)
   Genes: WP_066592787.1

79. Murein polymerizing transglycosylase 2 (three linked units)
   Two linked disacharide pentapeptide murein units (uncrosslinked, middle of chain) + Undecaprenyl-diphospho-N-acetylmuramoyl-(N-acetylglucosamine)-L-ala-D-glu-meso-2,6-diaminopimeloyl-D-ala-D-ala → H+ + Three linked disacharide pentapeptide murein units (uncrosslinked, middle of chain) + Undecaprenyl diphosphate  (extracellular space)
   Genes: WP_066592787.1

80. Murein crosslinking transpeptidase 1A:(A2pm->D-ala) (periplasm)
   Three linked disacharide pentapeptide murein units (uncrosslinked, middle of chain) → 2 D-Alanine + Three disacharide linked murein units (pentapeptide crosslinked tetrapeptide (A2pm->D-ala) tetrapeptide corsslinked tetrapeptide (A2pm->D-ala)) (middle of chain)  (extracellular space)
   Genes: WP_066592787.1

81. O-antigen Acetyl-Transferase
   Acetyl-CoA + Undecaprenyl diphosphate galactose-rhamnose-mannose-abequose → CoA + Undecaprenyl diphosphate galactose-rhamnose-mannose-abequose-acetyl  (cytosol)

82. UDP-N-acetylglucosamine diphosphorylase, EC 2.7.7.23
   N-Acetyl-D-glucosamine 1-phosphate + H+ + UTP → Diphosphate + UDP-N-acetyl-D-glucosamine  (cytosol)

83. UDP-N-acetylglucosamine 1-carboxyvinyltransferase, EC 2.5.1.7
   Phosphoenolpyruvate + UDP-N-acetyl-D-glucosamine → Phosphate + UDP-N-acetyl-3-O-(1-carboxyvinyl)-D-glucosamine  (cytosol)
   Genes: WP_066599690.1

84. UDP-N-acetylenolpyruvoylglucosamine reductase, EC 1.3.1.98
   H+ + NADPH + UDP-N-acetyl-3-O-(1-carboxyvinyl)-D-glucosamine → NADP+ + UDP-N-acetylmuramate  (cytosol)
   Genes: WP_066592241.1

85. UDP-N-acetylmuramoyl-L-alanine synthetase, EC 6.3.2.8
   L-Alanine + ATP + UDP-N-acetylmuramate → ADP + H+ + Phosphate + UDP-N-acetylmuramoyl-L-alanine  (cytosol)
   Genes: WP_066595097.1

86. UDP-N-acetylmuramoyl-L-alanyl-D-glutamate synthetase, EC 6.3.2.9
   ATP + D-Glutamate + UDP-N-acetylmuramoyl-L-alanine → ADP + H+ + Phosphate + UDP-N-acetylmuramoyl-L-alanyl-D-glutamate  (cytosol)
   Genes: WP_066595090.1

87. UDP-N-acetylmuramoyl-L-alanyl-D-glutamyl-meso-2,6-diaminopimelate synthetase, EC 6.3.2.13
   Meso-2,6-Diaminoheptanedioate + ATP + UDP-N-acetylmuramoyl-L-alanyl-D-glutamate → ADP + H+ + Phosphate + UDP-N-acetylmuramoyl-L-alanyl-D-gamma-glutamyl-meso-2,6-diaminopimelate  (cytosol)
   Genes: WP_066595083.1 or WP_066595305.1

88. Undecaprenyl-diphosphatase
   H2O + Undecaprenyl diphosphate → H+ + Phosphate + Undecaprenyl phosphate  (cytosol)
   Genes: WP_066594639.1 or WP_066595390.1

89. GDP-mannose phyrophosphatase, EC 3.6.1.21
   GDP-D-mannose + H2O → GMP + 2 H+ + D-Mannose 1-phosphate  (cytosol)
   Genes: WP_066598558.1

90. Mannose-1-phosphate guanylyltransferase (GDP), EC 2.7.7.22
   GDP + H+ + D-Mannose 1-phosphate → GDP-D-mannose + Phosphate  (cytosol)
   Genes: WP_066592995.1